MapMan bin: External stimuli response > temperature > cold response > ICE-CBF cold acclimation transcriptional cascade > transcription factor (CBF/DREB1)
Species: Arabidopsis thaliana
Database: MapMan bin assignment (MapMan store resource 532)
Identifier: 26.4.3.4.2
Parent bin: External stimuli response > temperature > cold response > ICE-CBF cold acclimation transcriptional cascade

Genes assigned to this bin (4):
- CBF1 (C-repeat/DRE binding factor 1)
- CBF2 (C-repeat/DRE binding factor 2)
- CBF4 (C-repeat-binding factor 4)
- DREB1A (dehydration response element B1A)
